One subsystem of AGORA2 Bifidobacterium breve ACS 071 V Sch8b, a genome-scale metabolic model of Bifidobacterium breve ACS 071 V Sch8b, version 2.01: 63 reactions and 5 genes.

reaction | equation | compartment | EC | gene rule | PMID
10-methyl-3-oxo-undecanoyl-ACPNADP+ oxidoreductase | 10-methyl-3-oxo-undecanoyl-ACP + H+ + NADPH <=> 10-methyl-3-hydroxy-undecanoyl-ACP + NADP+ | cytosol | 1.1.1.100 | HMPREF9228_RS00625 | -
10-methyl-3-oxo-dodecanoyl-ACPNADP+ oxidoreductase | 10-methyl-3-oxo-dodecanoyl-ACP + H+ + NADPH <=> 10-methyl-3-hydroxy-dodecanoyl-ACP + NADP+ | cytosol | 1.1.1.100 | HMPREF9228_RS00625 | -
11-methyl-3-oxo-dodecanoyl-ACPNADP+ oxidoreductase | 11-methyl-3-oxo-dodecanoyl-ACP + H+ + NADPH <=> 11-methyl-3-hydroxy-dodecanoyl-ACP + NADP+ | cytosol | 1.1.1.100 | HMPREF9228_RS00625 | -
12-methyl-3-oxo-tridecanoyl-ACPNADP+ oxidoreductase | 12-methyl-3-oxo-tridecanoyl-ACP + H+ + NADPH <=> 12-methyl-3-hydroxy-tridecanoyl-ACP + NADP+ | cytosol | 1.1.1.100 | HMPREF9228_RS00625 | -
12-methyl-3-oxo-tetra-decanoyl-ACPNADP+ oxidoreductase | 12-methyl-3-oxo-tetra-decanoyl-ACP + H+ + NADPH <=> 12-methyl-3-hydroxy-tetra-decanoyl-ACP + NADP+ | cytosol | 1.1.1.100 | HMPREF9228_RS00625 | -
13-methyl-3-oxo-tetra-decanoyl-ACPNADP+ oxidoreductase | 13-methyl-3-oxo-tetra-decanoyl-ACP + H+ + NADPH <=> 13-methyl-3-hydroxy-tetra-decanoyl-ACP + NADP+ | cytosol | 1.1.1.100 | HMPREF9228_RS00625 | -
14-methyl-3-oxo-pentadecanoyl-ACPNADP+ oxidoreductase | 14-methyl-3-oxo-pentadecanoyl-ACP + H+ + NADPH <=> 14-methyl-3-hydroxy-pentadecanoyl-ACP + NADP+ | cytosol | 1.1.1.100 | HMPREF9228_RS00625 | -
14-methyl-3-oxo-hexa-decanoyl-ACPNADP+ oxidoreductase | 14-methyl-3-oxo-hexa-decanoyl-ACP + H+ + NADPH <=> 14-methyl-3-hydroxy-hexa-decanoyl-ACP + NADP+ | cytosol | 1.1.1.100 | HMPREF9228_RS00625 | -
15-methyl-3-oxo-hexa-decanoyl-ACPNADP+ oxidoreductase | 15-methyl-3-oxo-hexa-decanoyl-ACP + H+ + NADPH <=> 15-methyl-3-hydroxy-hexa-decanoyl-ACP + NADP+ | cytosol | 1.1.1.100 | HMPREF9228_RS00625 | -
4-methyl-3-oxo-pentanoyl-ACPNADP+ oxidoreductase | 4-methyl-3-oxo-pentanoyl-ACP + H+ + NADPH <=> 4-methyl-3-hydroxy-pentanoyl-ACP + NADP+ | cytosol | 1.1.1.100 | HMPREF9228_RS00625 | -
4-methyl-3-oxo-hexanoyl-ACPNADP+ oxidoreductase | 4-methyl-3-oxo-hexanoyl-ACP + H+ + NADPH <=> 4-methyl-3-hydroxy-hexanoyl-ACP + NADP+ | cytosol | 1.1.1.100 | HMPREF9228_RS00625 | -
5-methyl-3-oxo-hexanoyl-ACPNADP+ oxidoreductase | 5-methyl-3-oxo-hexanoyl-ACP + H+ + NADPH <=> 5-methyl-3-hydroxy-hexanoyl-ACP + NADP+ | cytosol | 1.1.1.100 | HMPREF9228_RS00625 | -
6-methyl-3-oxo-heptanoyl-ACPNADP+ oxidoreductase | 6-methyl-3-oxo-heptanoyl-ACP + H+ + NADPH <=> 6-methyl-3-hydroxy-heptanoyl-ACP + NADP+ | cytosol | 1.1.1.100 | HMPREF9228_RS00625 | -
6-methyl-3-oxo-octanoyl-ACPNADP+ oxidoreductase | 6-methyl-3-oxo-octanoyl-ACP + H+ + NADPH <=> 6-methyl-3-hydroxy-octanoyl-ACP + NADP+ | cytosol | 1.1.1.100 | HMPREF9228_RS00625 | -
7-methyl-3-oxo-octanoyl-ACPNADP+ oxidoreductase | 7-methyl-3-oxo-octanoyl-ACP + H+ + NADPH <=> 7-methyl-3-hydroxy-octanoyl-ACP + NADP+ | cytosol | 1.1.1.100 | HMPREF9228_RS00625 | -
8-methyl-3-oxo-decanoyl-ACPNADP+ oxidoreductase | 8-methyl-3-oxo-decanoyl-ACP + H+ + NADPH <=> 8-methyl-3-hydroxy-decanoyl-ACP + NADP+ | cytosol | 1.1.1.100 | HMPREF9228_RS00625 | -
8-methyl-3-oxo-nonanoyl-ACPNADP+ oxidoreductase | 8-methyl-3-oxo-nonanoyl-ACP + H+ + NADPH <=> 8-methyl-3-hydroxy-nonanoyl-ACP + NADP+ | cytosol | 1.1.1.100 | HMPREF9228_RS00625 | -
9-methyl-3-oxo-decanoyl-ACPNADP+ oxidoreductase | 9-methyl-3-oxo-decanoyl-ACP + H+ + NADPH <=> 9-methyl-3-hydroxy-decanoyl-ACP + NADP+ | cytosol | 1.1.1.100 | HMPREF9228_RS00625 | -
Fatty-Acid- Coenzyme A Ligase (Tetradecanoate) | ATP + CoA + tetradecanoate (n-C14:0) => AMP + Diphosphate + Tetradecanoyl-CoA (n-C14:0CoA) | cytosol | 6.2.1.3 | HMPREF9228_RS04530 or HMPREF9228_RS07235 or HMPREF9228_RS03715 or HMPREF9228_RS02065 | -
C160 Fatty Acid Activation | ATP + CoA + Hexadecanoate (n-C16:0) => AMP + Palmitoyl-CoA (n-C16:0CoA) + Diphosphate | cytosol | 6.2.1.3 | HMPREF9228_RS02065 or HMPREF9228_RS03715 or HMPREF9228_RS07235 or HMPREF9228_RS04530 | -
Fatty-Acid- Coenzyme A Ligase (Hexadecenoate) | ATP + CoA + Hexadecenoate (n-C16:1) <=> AMP + Hexadecenoyl-CoA (n-C16:1CoA) + Diphosphate | cytosol | - | HMPREF9228_RS04530 or HMPREF9228_RS07235 or HMPREF9228_RS03715 or HMPREF9228_RS02065 | -
C180 Fatty Acid Activation | ATP + CoA + octadecanoate (n-C18:0) => AMP + Diphosphate + Stearoyl-CoA (n-C18:0CoA) | cytosol | 6.2.1.3 | HMPREF9228_RS02065 or HMPREF9228_RS07235 or HMPREF9228_RS03715 or HMPREF9228_RS04530 | -
C181 Fatty Acid Activation | ATP + CoA + octadecenoate (n-C18:1) => AMP + Octadecenoyl-CoA (n-C18:1CoA) + Diphosphate | cytosol | 6.2.1.3 | HMPREF9228_RS03715 or HMPREF9228_RS07235 or HMPREF9228_RS04530 or HMPREF9228_RS02065 | -
fatty-acid--CoA ligase (ANTEISO15) | ATP + CoA + Fatty acid (Anteiso-C15:0) <=> fa4coa,Anteiso-C15:0 CoA Anteisopentadecanoyl-CoA + AMP + Diphosphate | cytosol | 6.2.1.3 | HMPREF9228_RS02065 or HMPREF9228_RS03715 or HMPREF9228_RS07235 or HMPREF9228_RS04530 | -
fatty-acid--CoA ligase (ISO14) | ATP + CoA + Fatty acid (Iso-C14:0) <=> AMP + fa1coa,Iso-C14:0 CoA Isotetradecanoyl-CoA + Diphosphate | cytosol | 6.2.1.3 | HMPREF9228_RS07235 or HMPREF9228_RS03715 or HMPREF9228_RS04530 or HMPREF9228_RS02065 | -
fatty-acid--CoA ligase (ISO15) | ATP + CoA + Fatty acid (Iso-C15:0) <=> AMP + fa3coa,Iso-C15:0 CoA Isopentadecanoyl-CoA + Diphosphate | cytosol | 6.2.1.3 | HMPREF9228_RS04530 or HMPREF9228_RS03715 or HMPREF9228_RS07235 or HMPREF9228_RS02065 | -
fatty-acid--CoA ligase (ISO16) | ATP + CoA + Fatty acid (iso-C16:0) <=> AMP + fa6coa,Iso-C16:0 CoA Isohexadecanoyl-CoA + Diphosphate | cytosol | 6.2.1.3 | HMPREF9228_RS02065 or HMPREF9228_RS04530 or HMPREF9228_RS03715 or HMPREF9228_RS07235 | -
b-ketoacyl synthetase (Iso-C17:0) | 17 H+ + Isovaleryl-CoA + 6 Malonyl-CoA + 12 NADPH => 6 CO2 + 7 CoA + Fatty acid (Iso-C17:0) + 5 H2O + 12 NADP+ | cytosol | 2.3.1.41 | - | -
fatty-acid--CoA ligase (ISO17) | ATP + CoA + Fatty acid (Iso-C17:0) <=> AMP + fa11coa, Iso-C17:0 CoA Isoheptadecanoyl-CoA + Diphosphate | cytosol | 6.2.1.3 | HMPREF9228_RS04530 or HMPREF9228_RS07235 or HMPREF9228_RS03715 or HMPREF9228_RS02065 | -
b-ketoacyl synthetase (Anteiso-C17:0) | 2-methylbutanoyl-CoA(4-) + 17 H+ + 6 Malonyl-CoA + 12 NADPH => 6 CO2 + 7 CoA + Fatty acid (Anteiso-C17:0) + 5 H2O + 12 NADP+ | cytosol | 2.3.1.41 | - | -
fatty-acid--CoA ligase (ANTEISO17) | ATP + CoA + Fatty acid (Anteiso-C17:0) <=> fa12coa,Anteiso-C17:0 CoA Anteisoheptadecanoyl-CoA + AMP + Diphosphate | cytosol | 6.2.1.3 | HMPREF9228_RS02065 or HMPREF9228_RS04530 or HMPREF9228_RS03715 or HMPREF9228_RS07235 | -
beta-ketoacyl-ACP synthase | Acetyl-ACP + H+ + Malonyl-[acyl-carrier protein] => acyl carrier protein + Acetoacetyl-ACP + CO2 | cytosol | 2.3.1.41 | - | -
3-oxoacyl-[acyl-carrier-protein] reductase (n-C4:0) | Acetoacetyl-ACP + H+ + NADPH <=> (3R)-3-Hydroxyacyl-[acyl-carrier protein] + NADP+ | cytosol | 1.1.1.100 | HMPREF9228_RS00625 | -
3-hydroxyacyl-[acyl-carrier-protein] dehydratase (n-C4:0) | (3R)-3-Hydroxyacyl-[acyl-carrier protein] => But-2-enoyl-[acyl-carrier protein] + H2O | cytosol | 4.2.1.59 | - | -
enoyl-[acyl-carrier-protein] reductase (NADH) (n-C4:0) | But-2-enoyl-[acyl-carrier protein] + H+ + NADH => Butyryl-ACP (n-C4:0ACP) + NAD+ | cytosol | 1.3.1.9 | - | -
3-oxoacyl-[acyl-carrier-protein] synthase (n-C6:0) | Butyryl-ACP (n-C4:0ACP) + H+ + Malonyl-[acyl-carrier protein] => 3-Oxohexanoyl-[acyl-carrier protein] + acyl carrier protein + CO2 | cytosol | 2.3.1.41 | - | -
3-oxoacyl-[acyl-carrier-protein] reductase (n-C6:0) | 3-Oxohexanoyl-[acyl-carrier protein] + H+ + NADPH <=> (R)-3-Hydroxyhexanoyl-[acyl-carrier protein] + NADP+ | cytosol | 1.1.1.100 | HMPREF9228_RS00625 | -
3-hydroxyacyl-[acyl-carrier-protein] dehydratase (n-C6:0) | (R)-3-Hydroxyhexanoyl-[acyl-carrier protein] => H2O + trans-Hex-2-enoyl-[acyl-carrier protein] | cytosol | 4.2.1.59 | - | -
enoyl-[acyl-carrier-protein] reductase (NADH) (n-C6:0) | H+ + NADH + trans-Hex-2-enoyl-[acyl-carrier protein] => Hexanoyl-ACP (n-C6:0ACP) + NAD+ | cytosol | 1.3.1.9 | - | -
3-oxoacyl-[acyl-carrier-protein] synthase (n-C8:0) | H+ + Hexanoyl-ACP (n-C6:0ACP) + Malonyl-[acyl-carrier protein] => 3-Oxooctanoyl-[acyl-carrier protein] + acyl carrier protein + CO2 | cytosol | 2.3.1.41 | - | -
3-oxoacyl-[acyl-carrier-protein] reductase (n-C8:0) | 3-Oxooctanoyl-[acyl-carrier protein] + H+ + NADPH <=> (R)-3-Hydroxyoctanoyl-[acyl-carrier protein] + NADP+ | cytosol | 1.1.1.100 | HMPREF9228_RS00625 | -
3-hydroxyacyl-[acyl-carrier-protein] dehydratase (n-C8:0) | (R)-3-Hydroxyoctanoyl-[acyl-carrier protein] => H2O + trans-Oct-2-enoyl-[acyl-carrier protein] | cytosol | 4.2.1.59 | - | -
enoyl-[acyl-carrier-protein] reductase (NADH) (n-C8:0) | H+ + NADH + trans-Oct-2-enoyl-[acyl-carrier protein] => NAD+ + Octanoyl-ACP (n-C8:0ACP) | cytosol | 1.3.1.9 | - | -
3-oxoacyl-[acyl-carrier-protein] synthase (n-C10:0) | H+ + Malonyl-[acyl-carrier protein] + Octanoyl-ACP (n-C8:0ACP) => 3-Oxodecanoyl-[acyl-carrier protein] + acyl carrier protein + CO2 | cytosol | 2.3.1.41 | - | -
3-oxoacyl-[acyl-carrier-protein] reductase (n-C10:0) | 3-Oxodecanoyl-[acyl-carrier protein] + H+ + NADPH <=> (R)-3-Hydroxydecanoyl-[acyl-carrier protein] + NADP+ | cytosol | 1.1.1.100 | HMPREF9228_RS00625 | -
3-hydroxyacyl-[acyl-carrier-protein] dehydratase (n-C10:0) | (R)-3-Hydroxydecanoyl-[acyl-carrier protein] => H2O + trans-Dec-2-enoyl-[acyl-carrier protein] | cytosol | 4.2.1.59 | - | -
enoyl-[acyl-carrier-protein] reductase (NADH) (n-C10:0) | H+ + NADH + trans-Dec-2-enoyl-[acyl-carrier protein] => Decanoyl-ACP (n-C10:0ACP) + NAD+ | cytosol | 1.3.1.9 | - | -
3-oxoacyl-[acyl-carrier-protein] synthase (n-C12:0) | Decanoyl-ACP (n-C10:0ACP) + H+ + Malonyl-[acyl-carrier protein] => 3-Oxododecanoyl-[acyl-carrier protein] + acyl carrier protein + CO2 | cytosol | 2.3.1.41 | - | -
3-oxoacyl-[acyl-carrier-protein] reductase (n-C12:0) | 3-Oxododecanoyl-[acyl-carrier protein] + H+ + NADPH <=> (R)-3-Hydroxydodecanoyl-[acyl-carrier protein] + NADP+ | cytosol | 1.1.1.100 | HMPREF9228_RS00625 | -
3-hydroxyacyl-[acyl-carrier-protein] dehydratase (n-C12:0) | (R)-3-Hydroxydodecanoyl-[acyl-carrier protein] => H2O + trans-Dodec-2-enoyl-[acyl-carrier protein] | cytosol | 4.2.1.59 | - | -
enoyl-[acyl-carrier-protein] reductase (NADH) (n-C12:0) | H+ + NADH + trans-Dodec-2-enoyl-[acyl-carrier protein] => Dodecanoyl-ACP (n-C12:0ACP) + NAD+ | cytosol | 1.3.1.9 | - | -
3-oxoacyl-[acyl-carrier-protein] synthase (n-C14:0) | Dodecanoyl-ACP (n-C12:0ACP) + H+ + Malonyl-[acyl-carrier protein] => 3-Oxotetradecanoyl-[acyl-carrier protein] + acyl carrier protein + CO2 | cytosol | 2.3.1.41 | - | -
3-oxoacyl-[acyl-carrier-protein] reductase (n-C14:0) | 3-Oxotetradecanoyl-[acyl-carrier protein] + H+ + NADPH <=> (R)-3-Hydroxytetradecanoyl-[acyl-carrier protein] + NADP+ | cytosol | 1.1.1.100 | HMPREF9228_RS00625 | -
3-hydroxyacyl-[acyl-carrier-protein] dehydratase (n-C14:0) | (R)-3-Hydroxytetradecanoyl-[acyl-carrier protein] => H2O + trans-Tetradec-2-enoyl-[acyl-carrier protein] | cytosol | 4.2.1.59 | - | -
enoyl-[acyl-carrier-protein] reductase (NADH) (n-C14:0) | H+ + NADH + trans-Tetradec-2-enoyl-[acyl-carrier protein] => Myristoyl-ACP (n-C14:0ACP) + NAD+ | cytosol | 1.3.1.9 | - | -
3-oxoacyl-[acyl-carrier-protein] synthase (n-C16:0) | H+ + Malonyl-[acyl-carrier protein] + Myristoyl-ACP (n-C14:0ACP) => 3-Oxohexadecanoyl-[acyl-carrier protein] + acyl carrier protein + CO2 | cytosol | 2.3.1.41 | - | -
3-oxoacyl-[acyl-carrier-protein] reductase (n-C16:0) | 3-Oxohexadecanoyl-[acyl-carrier protein] + H+ + NADPH <=> R-3-hydroxypalmitoyl-[acyl-carrier protein] + NADP+ | cytosol | 1.1.1.100 | HMPREF9228_RS00625 | -
3-hydroxyacyl-[acyl-carrier-protein] dehydratase (n-C16:0) | R-3-hydroxypalmitoyl-[acyl-carrier protein] => H2O + trans-Hexadec-2-enoyl-[acyl-carrier protein] | cytosol | 4.2.1.59 | - | -
enoyl-[acyl-carrier-protein] reductase (NADH) (n-C16:0) | H+ + NADH + trans-Hexadec-2-enoyl-[acyl-carrier protein] => NAD+ + Palmitoyl-ACP (n-C16:0ACP) | cytosol | 1.3.1.9 | - | -
3-oxoacyl-[acyl-carrier-protein] synthase (n-C18:0) | H+ + Malonyl-[acyl-carrier protein] + Palmitoyl-ACP (n-C16:0ACP) => 3-Oxooctadecanoyl-[acyl-carrier protein] + acyl carrier protein + CO2 | cytosol | 2.3.1.41 | - | -
3-oxoacyl-[acyl-carrier-protein] reductase (n-C18:0) | 3-Oxooctadecanoyl-[acyl-carrier protein] + H+ + NADPH <=> (R)-3-Hydroxyoctadecanoyl-[acyl-carrier protein] + NADP+ | cytosol | 1.1.1.100 | HMPREF9228_RS00625 | -
3-hydroxyacyl-[acyl-carrier-protein] dehydratase (n-C18:0) | (R)-3-Hydroxyoctadecanoyl-[acyl-carrier protein] => H2O + trans-octadec-2-enoyl-[acyl-carrier protein] | cytosol | 4.2.1.59 | - | -
enoyl-[acyl-carrier-protein] reductase (NADH) (n-C18:0) | H+ + NADH + trans-octadec-2-enoyl-[acyl-carrier protein] => NAD+ + Octadecanoyl-ACP (n-C18:0ACP) | cytosol | 1.3.1.9 | - | -

Genes: HMPREF9228_RS00625, HMPREF9228_RS04530, HMPREF9228_RS07235, HMPREF9228_RS03715, HMPREF9228_RS02065

Subsystem: Fatty acid synthesis